Clusters of the STRING functional association network
Organism: Desulfonauticus submarinus

Mixed, incl. Selenocompound metabolism, and DNA condensation: SDN27456.1 (Hypothetical protein); selA (L-seryl-tRNA(Sec) selenium transferase); SDN98212.1 (Selenium metabolism protein YedF); SDO00984.1 (Protein of unknown function); SDO01005.1 (HD superfamily phosphodieaserase, includes HD domain of RNase Y); SDO01036.1 (Hypothetical protein); SDO01065.1 (Hypothetical protein); SDO01095.1 (Micrococcal nuclease); SDO01202.1 (Hypothetical protein); SDO01255.1 (Hypothetical protein); SDO01283.1 (DNA-binding protein HU-beta); SDO01480.1 (Uncharacterized 2Fe-2 and 4Fe-4S clusters-containing protein, contains); SDO01504.1 (Selenophosphate synthase); SDO01534.1 (DNA-binding transcriptional regulator, LysR family)
Mixed, incl. HD domain, and Nicotinate and nicotinamide metabolism: SDO00984.1 (Protein of unknown function); SDO01005.1 (HD superfamily phosphodieaserase, includes HD domain of RNase Y); SDO01036.1 (Hypothetical protein); SDO01065.1 (Hypothetical protein); SDO01095.1 (Micrococcal nuclease)
Mixed, incl. TusA-like domain, and Translational readthrough: SDN27456.1 (Hypothetical protein); selA (L-seryl-tRNA(Sec) selenium transferase); SDN98212.1 (Selenium metabolism protein YedF); SDO01480.1 (Uncharacterized 2Fe-2 and 4Fe-4S clusters-containing protein, contains); SDO01504.1 (Selenophosphate synthase); SDO01534.1 (DNA-binding transcriptional regulator, LysR family)
Mixed, incl. Sulphur transport, and CGGC domain: SDN43459.1 (Hypothetical protein); SDN43489.1 (NAD(P)H-hydrate repair enzyme Nnr, NAD(P)H-hydrate dehydratase domain); SDN43521.1 (Protein of unknown function); SDN43546.1 (TusA-related sulfurtransferase); SDN43578.1 (Hypothetical protein); SDN45989.1 (Hypothetical protein); SDN46026.1 (Hypothetical protein); SDN46060.1 (Hypothetical protein); SDN57697.1 (Predicted metal-binding protein); SDN86355.1 (Predicted metal-binding protein); SDN86386.1 (Hypothetical protein); SDN95905.1 (Hypothetical protein); SDN95949.1 (Aspartyl aminopeptidase)
Mixed, incl. TusA-like domain, and Carbohydrate kinase: SDN43459.1 (Hypothetical protein); SDN43489.1 (NAD(P)H-hydrate repair enzyme Nnr, NAD(P)H-hydrate dehydratase domain); SDN43521.1 (Protein of unknown function); SDN43546.1 (TusA-related sulfurtransferase); SDN43578.1 (Hypothetical protein)
Mixed, incl. RNA pseudouridylate synthase, and GTP binding domain: rsmG (16S rRNA (guanine527-N7)-methyltransferase); engB (GTP-binding protein); mnmG (tRNA uridine 5-carboxymethylaminomethyl modification enzyme); SDN43979.1 (23S rRNA pseudouridine955/2504/2580 synthase); SDN47159.1 (23S rRNA (guanosine2251-2'-O)-methyltransferase); trmH (tRNA (guanosine-2'-O-)-methyltransferase); coaE (23S rRNA pseudouridine1911/1915/1917 synthase); rsfS (Ribosome-associated protein); obg (GTP-binding protein); mnmE (tRNA modification GTPase); SDN99351.1 (23S rRNA pseudouridine1911/1915/1917 synthase)
CGGC domain, and Peptidase family M20/M25/M40: SDN57697.1 (Predicted metal-binding protein); SDN86355.1 (Predicted metal-binding protein); SDN86386.1 (Hypothetical protein); SDN95905.1 (Hypothetical protein); SDN95949.1 (Aspartyl aminopeptidase)
Mixed, incl. rRNA pseudouridine synthesis, and Septation: engB (GTP-binding protein); SDN43979.1 (23S rRNA pseudouridine955/2504/2580 synthase); SDN47159.1 (23S rRNA (guanosine2251-2'-O)-methyltransferase); coaE (23S rRNA pseudouridine1911/1915/1917 synthase); rsfS (Ribosome-associated protein); obg (GTP-binding protein)
Mostly uncharacterized, incl. ParB/Sulfiredoxin superfamily, and AAA domain: SDN29820.1 (LysM domain-containing protein); SDN29848.1 (Hypothetical protein); SDN66912.1 (Spore photoproduct lyase); SDN66939.1 (Hypothetical protein); SDN84592.1 (Chromosome partitioning protein, ParB family); SDN84618.1 (Hypothetical protein); SDN84646.1 (Chromosome partitioning protein); SDN89990.1 (mRNA interferase MazF); SDN90022.1 (Protein of unknown function); SDN90044.1 (Hypothetical protein); glnD (UTP--GlnB (protein PII) uridylyltransferase, GlnD); SDN96306.1 (Addiction module antidote protein, HigA family); SDN96340.1 (Proteic killer suppression protein); SDN96372.1 (Nitrogen regulatory protein P-II family); SDN96403.1 (Ammonium transporter, Amt family); SDN96429.1 (Phosphatidylglycerophosphatase A); SDN96463.1 (Hypothetical protein); SDO08012.1 (Alpha-tubulin suppressor)
Mixed, incl. ParB/Sulfiredoxin superfamily, and AAA domain: SDN29820.1 (LysM domain-containing protein); SDN29848.1 (Hypothetical protein); SDN66912.1 (Spore photoproduct lyase); SDN66939.1 (Hypothetical protein); SDN84592.1 (Chromosome partitioning protein, ParB family); SDN84618.1 (Hypothetical protein); SDN84646.1 (Chromosome partitioning protein); SDN89990.1 (mRNA interferase MazF); SDN90022.1 (Protein of unknown function); SDN90044.1 (Hypothetical protein); SDO08012.1 (Alpha-tubulin suppressor)
Mixed, incl. Lysin motif, and PemK-like, MazF-like toxin of type II toxin-antitoxin system: SDN29820.1 (LysM domain-containing protein); SDN29848.1 (Hypothetical protein); SDN89990.1 (mRNA interferase MazF); SDN90022.1 (Protein of unknown function); SDN90044.1 (Hypothetical protein); SDO08012.1 (Alpha-tubulin suppressor)
ParB/Sulfiredoxin superfamily, and AAA domain: SDN66912.1 (Spore photoproduct lyase); SDN66939.1 (Hypothetical protein); SDN84592.1 (Chromosome partitioning protein, ParB family); SDN84618.1 (Hypothetical protein); SDN84646.1 (Chromosome partitioning protein)
Mixed, incl. Lipid degradation, and [protein-PII] uridylyltransferase activity: glnD (UTP--GlnB (protein PII) uridylyltransferase, GlnD); SDN96372.1 (Nitrogen regulatory protein P-II family); SDN96403.1 (Ammonium transporter, Amt family); SDN96429.1 (Phosphatidylglycerophosphatase A); SDN96463.1 (Hypothetical protein)
Mixed, incl. beta-Lactam resistance, and Biotin-lipoyl like: SDN23899.1 (Putative Zn-dependent protease, contains TPR repeats); SDN22168.1 (Hypothetical protein); SDN22220.1 (Transcriptional regulator, TetR family); SDN22246.1 (Membrane fusion protein, multidrug efflux system); SDN22275.1 (Hydrophobic/amphiphilic exporter-1, HAE1 family); SDN22301.1 (Outer membrane protein, multidrug efflux system); SDN42914.1 (Hypothetical protein); SDN42947.1 (methylated-DNA-[protein]-cysteine S-methyltransferase); SDN42974.1 (Transcriptional regulator, TetR family); SDN43003.1 (Membrane fusion protein, multidrug efflux system); SDN43030.1 (MFS transporter, DHA2 family, multidrug resistance protein); SDN43059.1 (Outer membrane protein TolC); SDN40005.1 (Hypothetical protein); SDN40037.1 (Protein N-acetyltransferase, RimJ/RimL family); SDN40065.1 (EamA domain-containing membrane protein RarD); SDN40095.1 (Helix-turn-helix domain-containing protein); SDN40128.1 (isopenicillin-N N-acyltransferase like protein); SDN40155.1 (Cupin domain-containing protein); SDN46685.1 (Multidrug efflux pump subunit AcrB); SDN46733.1 (Barrel-sandwich domain of CusB or HlyD membrane-fusion); SDN46772.1 (Outer membrane protein TolC); SDN48847.1 (Predicted PurR-regulated permease PerM); SDN48883.1 (Hypothetical protein); SDN48947.1 (Hypothetical protein); SDN55721.1 (CBS domain-containing protein); SDN56229.1 (Transcriptional regulator, TetR family); SDN55753.1 (Possible tyrosine transporter P-protein (TC 2.A.45.2.1)); SDN55784.1 (KUP system potassium uptake protein); SDN67608.1 (Hypothetical protein); SDN67643.1 (Hypothetical protein); SDN65060.1 (Multidrug efflux pump subunit AcrB); SDN65089.1 (RND family efflux transporter, MFP subunit); SDN65120.1 (Outer membrane efflux protein); SDN74823.1 (Virulence factor BrkB); SDN92963.1 (Hypothetical protein); SDN92903.1 (Hypothetical protein); SDN92937.1 (NHLP leader peptide domain-containing protein); SDO08978.1 (Hypothetical protein)
Mixed, incl. beta-Lactam resistance, and Biotin-lipoyl like: SDN22168.1 (Hypothetical protein); SDN22220.1 (Transcriptional regulator, TetR family); SDN22246.1 (Membrane fusion protein, multidrug efflux system); SDN22275.1 (Hydrophobic/amphiphilic exporter-1, HAE1 family); SDN22301.1 (Outer membrane protein, multidrug efflux system); SDN42914.1 (Hypothetical protein); SDN42947.1 (methylated-DNA-[protein]-cysteine S-methyltransferase); SDN42974.1 (Transcriptional regulator, TetR family); SDN43003.1 (Membrane fusion protein, multidrug efflux system); SDN43030.1 (MFS transporter, DHA2 family, multidrug resistance protein); SDN43059.1 (Outer membrane protein TolC); SDN40005.1 (Hypothetical protein); SDN40037.1 (Protein N-acetyltransferase, RimJ/RimL family); SDN40065.1 (EamA domain-containing membrane protein RarD); SDN40095.1 (Helix-turn-helix domain-containing protein); SDN40128.1 (isopenicillin-N N-acyltransferase like protein); SDN40155.1 (Cupin domain-containing protein); SDN46685.1 (Multidrug efflux pump subunit AcrB); SDN46733.1 (Barrel-sandwich domain of CusB or HlyD membrane-fusion); SDN46772.1 (Outer membrane protein TolC); SDN55721.1 (CBS domain-containing protein); SDN56229.1 (Transcriptional regulator, TetR family); SDN55753.1 (Possible tyrosine transporter P-protein (TC 2.A.45.2.1)); SDN55784.1 (KUP system potassium uptake protein); SDN65060.1 (Multidrug efflux pump subunit AcrB); SDN65089.1 (RND family efflux transporter, MFP subunit); SDN65120.1 (Outer membrane efflux protein); SDN92963.1 (Hypothetical protein); SDN92903.1 (Hypothetical protein); SDN92937.1 (NHLP leader peptide domain-containing protein)
beta-Lactam resistance, and Biotin-lipoyl like: SDN22168.1 (Hypothetical protein); SDN22220.1 (Transcriptional regulator, TetR family); SDN22246.1 (Membrane fusion protein, multidrug efflux system); SDN22275.1 (Hydrophobic/amphiphilic exporter-1, HAE1 family); SDN22301.1 (Outer membrane protein, multidrug efflux system); SDN42914.1 (Hypothetical protein); SDN42947.1 (methylated-DNA-[protein]-cysteine S-methyltransferase); SDN42974.1 (Transcriptional regulator, TetR family); SDN43003.1 (Membrane fusion protein, multidrug efflux system); SDN43030.1 (MFS transporter, DHA2 family, multidrug resistance protein); SDN43059.1 (Outer membrane protein TolC); SDN46685.1 (Multidrug efflux pump subunit AcrB); SDN46733.1 (Barrel-sandwich domain of CusB or HlyD membrane-fusion); SDN46772.1 (Outer membrane protein TolC); SDN56229.1 (Transcriptional regulator, TetR family); SDN65060.1 (Multidrug efflux pump subunit AcrB); SDN65089.1 (RND family efflux transporter, MFP subunit); SDN65120.1 (Outer membrane efflux protein); SDN92963.1 (Hypothetical protein); SDN92903.1 (Hypothetical protein); SDN92937.1 (NHLP leader peptide domain-containing protein)
Efflux transmembrane transporter activity, and Biotin-lipoyl like: SDN22246.1 (Membrane fusion protein, multidrug efflux system); SDN22275.1 (Hydrophobic/amphiphilic exporter-1, HAE1 family); SDN22301.1 (Outer membrane protein, multidrug efflux system); SDN42914.1 (Hypothetical protein); SDN42947.1 (methylated-DNA-[protein]-cysteine S-methyltransferase); SDN42974.1 (Transcriptional regulator, TetR family); SDN43003.1 (Membrane fusion protein, multidrug efflux system); SDN43030.1 (MFS transporter, DHA2 family, multidrug resistance protein); SDN43059.1 (Outer membrane protein TolC); SDN46685.1 (Multidrug efflux pump subunit AcrB); SDN46733.1 (Barrel-sandwich domain of CusB or HlyD membrane-fusion); SDN46772.1 (Outer membrane protein TolC); SDN65060.1 (Multidrug efflux pump subunit AcrB); SDN65089.1 (RND family efflux transporter, MFP subunit); SDN65120.1 (Outer membrane efflux protein)
Efflux transmembrane transporter activity, and RND efflux pump, membrane fusion protein: SDN22246.1 (Membrane fusion protein, multidrug efflux system); SDN22275.1 (Hydrophobic/amphiphilic exporter-1, HAE1 family); SDN22301.1 (Outer membrane protein, multidrug efflux system); SDN65060.1 (Multidrug efflux pump subunit AcrB); SDN65089.1 (RND family efflux transporter, MFP subunit); SDN65120.1 (Outer membrane efflux protein)
Mixed, incl. ELP3/YhcC, and DNA-binding HTH domain, TetR-type, conserved site: SDN42914.1 (Hypothetical protein); SDN42947.1 (methylated-DNA-[protein]-cysteine S-methyltransferase); SDN42974.1 (Transcriptional regulator, TetR family); SDN43003.1 (Membrane fusion protein, multidrug efflux system); SDN43030.1 (MFS transporter, DHA2 family, multidrug resistance protein); SDN43059.1 (Outer membrane protein TolC)
Mixed, incl. EamA domain, and GNAT domain: SDN40005.1 (Hypothetical protein); SDN40037.1 (Protein N-acetyltransferase, RimJ/RimL family); SDN40065.1 (EamA domain-containing membrane protein RarD); SDN40095.1 (Helix-turn-helix domain-containing protein); SDN40128.1 (isopenicillin-N N-acyltransferase like protein); SDN40155.1 (Cupin domain-containing protein)
Mixed, incl. Peptidase M48, and Lipopolysaccharide transport: SDN23899.1 (Putative Zn-dependent protease, contains TPR repeats); SDN67608.1 (Hypothetical protein); SDN67643.1 (Hypothetical protein); SDN74823.1 (Virulence factor BrkB); SDO08978.1 (Hypothetical protein)
Mixed, incl. TRAP transporter solute receptor DctP, and Carboxylic acid transport: SDN31846.1 (C4-dicarboxylate-binding protein DctP); SDN32057.1 (Hypothetical protein); SDN32122.1 (Permease of the drug/metabolite transporter (DMT) superfamily); SDN41610.1 (TRAP transporter, DctM subunit); SDN41641.1 (TRAP-type mannitol/chloroaromatic compound transport system, small per); SDN41674.1 (TRAP-type C4-dicarboxylate transport system, substrate-binding protein); SDN41709.1 (Long-chain fatty acid transport protein); SDN57783.1 (C4-dicarboxylate transporter, DctQ subunit); SDN57812.1 (C4-dicarboxylate transporter, DctM subunit); SDN57840.1 (C4-dicarboxylate-binding protein DctP); SDN87364.1 (Hypothetical protein); SDN87400.1 (Sugar phosphate isomerase/epimerase); SDN87426.1 (Acetoin utilization protein AcuB); SDN87483.1 (Cation/acetate symporter); SDN87519.1 (Hypothetical protein); SDN87555.1 (CBS domain-containing protein)
TRAP transporter solute receptor DctP, and C4-dicarboxylate transport: SDN31846.1 (C4-dicarboxylate-binding protein DctP); SDN41610.1 (TRAP transporter, DctM subunit); SDN41641.1 (TRAP-type mannitol/chloroaromatic compound transport system, small per); SDN41674.1 (TRAP-type C4-dicarboxylate transport system, substrate-binding protein); SDN57783.1 (C4-dicarboxylate transporter, DctQ subunit); SDN57812.1 (C4-dicarboxylate transporter, DctM subunit); SDN57840.1 (C4-dicarboxylate-binding protein DctP)
Mixed, incl. Sodium/solute symporter, and Magnesium ion transport: SDN87400.1 (Sugar phosphate isomerase/epimerase); SDN87426.1 (Acetoin utilization protein AcuB); SDN87483.1 (Cation/acetate symporter); SDN87519.1 (Hypothetical protein); SDN87555.1 (CBS domain-containing protein)
Mixed, incl. Iron transport, and Ferrous iron transporter FeoA domain: SDN75413.1 (Ferrous iron transport protein A); SDN75446.1 (Ferrous iron transport protein B); SDN75547.1 (Hypothetical protein); SDN75576.1 (Hypothetical protein); SDN75606.1 (Hypothetical protein)
Mixed, incl. ABC transporter, permease, and ABC transporter: SDN23231.1 (6-pyruvoyltetrahydropterin/6- carboxytetrahydropterin synthase); SDN34786.1 (Hypothetical protein); SDN34800.1 (Protein of unknown function); SDN34829.1 (mRNA interferase MazF); SDN21420.1 (Dinuclear metal center protein, YbgI/SA1388 family); SDN21447.1 (Hypothetical protein); folE2 (GTP cyclohydrolase I); SDN51852.1 (CopG family transcriptional regulator, nickel-responsive regulator); SDN51886.1 (Methyltransferase domain-containing protein); SDN51922.1 (Simple sugar transport system ATP-binding protein); SDN51980.1 (Simple sugar transport system permease protein); SDN52010.1 (Nucleoside ABC transporter membrane protein); SDN59812.1 (Hypothetical protein); SDN59882.1 (Hypothetical protein); rnhA (Ribonuclease HI); SDN56334.1 (Predicted ATPase of the ABC class); SDN76661.1 (Hemerythrin HHE cation binding domain-containing protein); SDN79488.1 (Nucleoside ABC transporter membrane protein); SDN79524.1 (Nucleoside ABC transporter membrane protein); SDN79554.1 (Simple sugar transport system ATP-binding protein); SDN79587.1 (Basic membrane protein A); SDN80976.1 (Hypothetical protein); SDN81017.1 (mRNA interferase MazF); SDN81049.1 (Protein of unknown function); SDN82725.1 (Nucleoside-binding protein)
Mixed, incl. Sugar transport, and ABC transporter substrate-binding protein PnrA-like: SDN23231.1 (6-pyruvoyltetrahydropterin/6- carboxytetrahydropterin synthase); folE2 (GTP cyclohydrolase I); SDN51852.1 (CopG family transcriptional regulator, nickel-responsive regulator); SDN51886.1 (Methyltransferase domain-containing protein); SDN51922.1 (Simple sugar transport system ATP-binding protein); SDN51980.1 (Simple sugar transport system permease protein); SDN52010.1 (Nucleoside ABC transporter membrane protein); SDN79488.1 (Nucleoside ABC transporter membrane protein); SDN79524.1 (Nucleoside ABC transporter membrane protein); SDN79554.1 (Simple sugar transport system ATP-binding protein); SDN79587.1 (Basic membrane protein A); SDN80976.1 (Hypothetical protein); SDN81017.1 (mRNA interferase MazF); SDN81049.1 (Protein of unknown function); SDN82725.1 (Nucleoside-binding protein)
Sugar transport, and ABC transporter substrate-binding protein PnrA-like: SDN51922.1 (Simple sugar transport system ATP-binding protein); SDN51980.1 (Simple sugar transport system permease protein); SDN52010.1 (Nucleoside ABC transporter membrane protein); SDN79488.1 (Nucleoside ABC transporter membrane protein); SDN79524.1 (Nucleoside ABC transporter membrane protein); SDN79554.1 (Simple sugar transport system ATP-binding protein); SDN79587.1 (Basic membrane protein A); SDN82725.1 (Nucleoside-binding protein)
Mixed, incl. Dihydrobiopterin metabolic process, and RNA-DNA hybrid ribonuclease activity: SDN21420.1 (Dinuclear metal center protein, YbgI/SA1388 family); SDN21447.1 (Hypothetical protein); SDN59812.1 (Hypothetical protein); SDN59882.1 (Hypothetical protein); rnhA (Ribonuclease HI)
Mixed, incl. Defense response, and DNA polymerase activity: SDN27558.1 (Type I restriction enzyme, R subunit); SDN27591.1 (Hypothetical protein); SDN27630.1 (Hypothetical protein); SDN27666.1 (Hypothetical protein); SDN27684.1 (Type I restriction enzyme, S subunit); SDN27717.1 (RNA-directed DNA polymerase); SDN27800.1 (ATP-dependent DNA helicase RecG); SDN27838.1 (Type I restriction enzyme M protein); ade (Adenine deaminase); SDN27912.1 (Hypothetical protein); cas1 (CRISP-associated protein Cas1); cas2 (CRISPR-associated protein, Cas2 family); SDN71526.1 (Leucyl aminopeptidase (aminopeptidase T)); SDN71596.1 (CRISPR-associated endoribonuclease Cas6); SDN71628.1 (CRISPR-associated protein, Cmr1 family); SDN71659.1 (RAMP superfamily protein); SDN71698.1 (CRISPR-associated protein, Csx11 family); SDN71749.1 (CRISPR-associated protein Cmr4); SDN71786.1 (Hypothetical protein); SDN71817.1 (Hypothetical protein); SDN71857.1 (Virulence protein RhuM family protein); SDN71888.1 (CRISPR-associated protein Csh1); SDN71920.1 (CRISPR-associated protein Csh2); SDN71955.1 (CRISPR-associated protein, Cas5h family); SDN71988.1 (CRISPR-associated helicase, Cas3 family); SDN72024.1 (CRISPR-associated exonuclease Cas4); SDN92726.1 (Hypothetical protein); SDN92753.1 (Protein of unknown function); cas1-2 (CRISPR-associated protein, Cas1 family); cas2-2 (CRISPR-associated protein Cas2); cas2-3 (CRISPR-associated protein Cas2); SDN92871.1 (CRISPR-associated protein NE0113 (Cas_NE0113)); SDN96278.1 (Septum formation protein); lon (ATP-dependent proteinase. Serine peptidase. MEROPS family S16); SDN98293.1 (Acylphosphatase); SDN98320.1 (DNA repair protein RadC); SDN98346.1 (CRISPR-associated endoribonuclease Cas6); SDN98367.1 (CRISPR-associated protein Csm1); SDN98399.1 (CRISPR-associated protein Csm2); SDN98431.1 (CRISPR-associated protein, Csm3 family); SDN98454.1 (CRISPR-associated protein Csm4); SDN98480.1 (CRISPR type III-A/MTUBE-associated RAMP protein Csm5); SDN98506.1 (CRISPR-associated protein, APE2256 family)
Response to virus, and Response to heat: cas1 (CRISP-associated protein Cas1); cas2 (CRISPR-associated protein, Cas2 family); SDN71526.1 (Leucyl aminopeptidase (aminopeptidase T)); SDN71596.1 (CRISPR-associated endoribonuclease Cas6); SDN71628.1 (CRISPR-associated protein, Cmr1 family); SDN71659.1 (RAMP superfamily protein); SDN71698.1 (CRISPR-associated protein, Csx11 family); SDN71749.1 (CRISPR-associated protein Cmr4); SDN71786.1 (Hypothetical protein); SDN71817.1 (Hypothetical protein); SDN71857.1 (Virulence protein RhuM family protein); SDN71888.1 (CRISPR-associated protein Csh1); SDN71920.1 (CRISPR-associated protein Csh2); SDN71955.1 (CRISPR-associated protein, Cas5h family); SDN71988.1 (CRISPR-associated helicase, Cas3 family); SDN72024.1 (CRISPR-associated exonuclease Cas4); SDN92726.1 (Hypothetical protein); SDN92753.1 (Protein of unknown function); cas1-2 (CRISPR-associated protein, Cas1 family); cas2-2 (CRISPR-associated protein Cas2); cas2-3 (CRISPR-associated protein Cas2); SDN92871.1 (CRISPR-associated protein NE0113 (Cas_NE0113)); SDN96278.1 (Septum formation protein); lon (ATP-dependent proteinase. Serine peptidase. MEROPS family S16); SDN98293.1 (Acylphosphatase); SDN98320.1 (DNA repair protein RadC); SDN98346.1 (CRISPR-associated endoribonuclease Cas6); SDN98367.1 (CRISPR-associated protein Csm1); SDN98399.1 (CRISPR-associated protein Csm2); SDN98431.1 (CRISPR-associated protein, Csm3 family); SDN98454.1 (CRISPR-associated protein Csm4); SDN98480.1 (CRISPR type III-A/MTUBE-associated RAMP protein Csm5); SDN98506.1 (CRISPR-associated protein, APE2256 family)
Response to virus: SDN92726.1 (Hypothetical protein); SDN92753.1 (Protein of unknown function); cas1-2 (CRISPR-associated protein, Cas1 family); cas2-2 (CRISPR-associated protein Cas2); cas2-3 (CRISPR-associated protein Cas2); SDN92871.1 (CRISPR-associated protein NE0113 (Cas_NE0113)); SDN98346.1 (CRISPR-associated endoribonuclease Cas6); SDN98367.1 (CRISPR-associated protein Csm1); SDN98399.1 (CRISPR-associated protein Csm2); SDN98431.1 (CRISPR-associated protein, Csm3 family); SDN98454.1 (CRISPR-associated protein Csm4); SDN98480.1 (CRISPR type III-A/MTUBE-associated RAMP protein Csm5); SDN98506.1 (CRISPR-associated protein, APE2256 family)
RAMP superfamily, and Response to virus: SDN98367.1 (CRISPR-associated protein Csm1); SDN98399.1 (CRISPR-associated protein Csm2); SDN98431.1 (CRISPR-associated protein, Csm3 family); SDN98454.1 (CRISPR-associated protein Csm4); SDN98480.1 (CRISPR type III-A/MTUBE-associated RAMP protein Csm5)
Antiviral defense, and Restriction endonuclease type II-like: SDN92753.1 (Protein of unknown function); cas1-2 (CRISPR-associated protein, Cas1 family); cas2-2 (CRISPR-associated protein Cas2); cas2-3 (CRISPR-associated protein Cas2); SDN92871.1 (CRISPR-associated protein NE0113 (Cas_NE0113))
Response to virus, and Maintenance of DNA repeat elements: cas1 (CRISP-associated protein Cas1); cas2 (CRISPR-associated protein, Cas2 family); SDN71596.1 (CRISPR-associated endoribonuclease Cas6); SDN71628.1 (CRISPR-associated protein, Cmr1 family); SDN71659.1 (RAMP superfamily protein); SDN71698.1 (CRISPR-associated protein, Csx11 family); SDN71749.1 (CRISPR-associated protein Cmr4); SDN71786.1 (Hypothetical protein); SDN71817.1 (Hypothetical protein); SDN71857.1 (Virulence protein RhuM family protein); SDN71888.1 (CRISPR-associated protein Csh1); SDN71920.1 (CRISPR-associated protein Csh2); SDN71955.1 (CRISPR-associated protein, Cas5h family); SDN71988.1 (CRISPR-associated helicase, Cas3 family); SDN72024.1 (CRISPR-associated exonuclease Cas4)
Mixed, incl. Antiviral defense, and Helicase/UvrB, N-terminal: cas1 (CRISP-associated protein Cas1); cas2 (CRISPR-associated protein, Cas2 family); SDN71596.1 (CRISPR-associated endoribonuclease Cas6); SDN71888.1 (CRISPR-associated protein Csh1); SDN71920.1 (CRISPR-associated protein Csh2); SDN71955.1 (CRISPR-associated protein, Cas5h family); SDN71988.1 (CRISPR-associated helicase, Cas3 family); SDN72024.1 (CRISPR-associated exonuclease Cas4)
RAMP superfamily, and Reverse transcriptase/Diguanylate cyclase domain: SDN71628.1 (CRISPR-associated protein, Cmr1 family); SDN71659.1 (RAMP superfamily protein); SDN71698.1 (CRISPR-associated protein, Csx11 family); SDN71749.1 (CRISPR-associated protein Cmr4); SDN71786.1 (Hypothetical protein)
